Carnitine biosynthesis in Debaryomyces fabryi

Class: Amine and polyamine biosynthesis. Proteins placed by automatic annotation (unreviewed entries).

Member: trimethyllysine dioxygenase (EC 1.14.11.8). Genes: AC631_02539 (A0A0V1PZW1)
  N(6),N(6),N(6)-trimethyl-L-lysine + 2-oxoglutarate + O2 = (3S)-3-hydroxy-N(6),N(6),N(6)-trimethyl-L-lysine + succinate + CO2 [RHEA:14181]
